Organism: Xanthobacter dioxanivorans YN2, genome GCF_016807805.1 (Alphaproteobacteria); 7 of 7 orthologous groups of one pathway present.

- SsuD, Pyrimidine monooxygenase RutA (COG2141; EC 1.14.99.46): EZH22_RS00965 (WP_203193965.1, 470 aa), EZH22_RS01640 (WP_203194084.1, 450 aa), EZH22_RS01690 (WP_203194093.1, 482 aa), EZH22_RS01695 (WP_203194094.1, 459 aa), EZH22_RS01745 (WP_203194102.1, 383 aa), EZH22_RS12490 (WP_203195919.1, 456 aa), EZH22_RS12495 (WP_203195920.1, 391 aa), EZH22_RS12525 (WP_203195926.1, 365 aa), EZH22_RS13020 (WP_203196017.1, 390 aa), EZH22_RS13405 (WP_203196076.1, 340 aa), EZH22_RS15660 (WP_203191490.1, 432 aa), EZH22_RS15880 (WP_203191528.1, 358 aa), EZH22_RS16125 (WP_203191567.1, 439 aa), EZH22_RS20035 (WP_203192220.1, 366 aa), EZH22_RS23080 (WP_203192746.1, 452 aa), EZH22_RS27740 (WP_203193560.1, 337 aa)
- PncA, Ureidoacrylate amidohydrolase (COG1335; EC 3.5.1.110): EZH22_RS02465 (WP_203194219.1, 247 aa), EZH22_RS23020 (WP_203192736.1, 216 aa), EZH22_RS26000 (WP_203196771.1, 207 aa), EZH22_RS27240 (WP_203193475.1, 255 aa)
- RidA, Enamine deaminase RidA (COG0251; EC 3.5.99.10): EZH22_RS00850 (WP_203193946.1, 117 aa), EZH22_RS02445 (WP_203194215.1, 155 aa), EZH22_RS02590 (WP_231711270.1, 159 aa), EZH22_RS03600 (WP_203194410.1, 139 aa), EZH22_RS11825 (WP_231711434.1, 120 aa), EZH22_RS13765 (WP_203196141.1, 114 aa), EZH22_RS19095 (WP_203192068.1, 154 aa), EZH22_RS19210 (WP_231711045.1, 159 aa), EZH22_RS27145 (WP_203193458.1, 129 aa)
- NfnB, Malonic semialdehyde reductase (COG0778; EC 1.1.1.298): EZH22_RS02205 (WP_203194181.1, 239 aa), EZH22_RS06300 (WP_231711337.1, 158 aa), EZH22_RS06740 (WP_203194947.1, 201 aa), EZH22_RS10890 (WP_203195645.1, 226 aa), EZH22_RS12500 (WP_203195921.1, 202 aa), EZH22_RS13740 (WP_203196138.1, 187 aa), EZH22_RS14475 (WP_203196264.1, 303 aa)
- YdfG, 3-hydroxy acid dehydrogenase (COG4221; 1.1.1.298;EC 1.1.1.381): EZH22_RS01680 (WP_203194091.1, 241 aa), EZH22_RS08280 (WP_203195196.1, 251 aa), EZH22_RS10900 (WP_203195647.1, 257 aa), EZH22_RS21115 (WP_203192404.1, 249 aa), EZH22_RS21130 (WP_203192406.1, 243 aa), EZH22_RS25855 (WP_203193239.1, 260 aa)
- RutF, NADH-flavin reductase (COG1853; EC 1.5.1.42): EZH22_RS00055 (WP_203193810.1, 186 aa), EZH22_RS00110 (WP_203196299.1, 209 aa), EZH22_RS01980 (WP_203194145.1, 168 aa), EZH22_RS02965 (WP_203194299.1, 176 aa), EZH22_RS03605 (WP_203194411.1, 171 aa), EZH22_RS09385 (WP_203195379.1, 198 aa), EZH22_RS12900 (WP_203195997.1, 177 aa), EZH22_RS13055 (WP_203196024.1, 177 aa), EZH22_RS14750 (WP_203191340.1, 166 aa), EZH22_RS16120 (WP_203191566.1, 174 aa), EZH22_RS17090 (WP_203191734.1, 170 aa), EZH22_RS21110 (WP_203192403.1, 183 aa), EZH22_RS27360 (WP_203193497.1, 212 aa), EZH22_RS31015 (WP_203197130.1, 183 aa)
- UraA, Xanthine/uracil permease (COG2233): EZH22_RS01400 (WP_203194044.1, 583 aa), EZH22_RS11215 (WP_203195700.1, 602 aa), EZH22_RS13130 (WP_203196036.1, 463 aa)

Pathway or system: Pyrimidine degradation.
